Pentose phosphate pathway in Capsaspora owczarzaki ATCC 30864

Class: Carbohydrate degradation. Proteins placed by automatic annotation (unreviewed entries).

Sub-pathway: D-ribose 5-phosphate from D-ribulose 5-phosphate (non-oxidative stage)
Step 1 of 1: ribose-5-phosphate isomerase (EC 5.3.1.6). Genes: CAOG_005208 (A0A0D2VTJ8)
  aldehydo-D-ribose 5-phosphate = D-ribulose 5-phosphate [RHEA:14657]

Sub-pathway: D-glyceraldehyde 3-phosphate and beta-D-fructose 6-phosphate from D-ribose 5-phosphate and D-xylulose 5-phosphate (non-oxidative stage)
Step 2 of 3: transaldolase (EC 2.2.1.2). Genes: CAOG_003546 (A0A0D2X2I6)
  D-sedoheptulose 7-phosphate + D-glyceraldehyde 3-phosphate = D-erythrose 4-phosphate + beta-D-fructose 6-phosphate [RHEA:17053]

Sub-pathway: D-ribulose 5-phosphate from D-glucose 6-phosphate (oxidative stage)
Step 1 of 3: glucose-6-phosphate dehydrogenase (NADP(+)) (EC 1.1.1.49); glucose-6-phosphate dehydrogenase [NAD(P)(+)] (EC 1.1.1.363). Genes: CAOG_003329 (A0A0D2X2D0)
  D-glucose 6-phosphate + NADP(+) = 6-phospho-D-glucono-1,5-lactone + NADPH + H(+) [RHEA:15841]
Step 2 of 3: 6-phosphogluconolactonase (EC 3.1.1.31). Genes: CAOG_003308 (A0A0D2VPC6)
  6-phospho-D-glucono-1,5-lactone + H2O = 6-phospho-D-gluconate + H(+) [RHEA:12556]
Step 3 of 3: phosphogluconate dehydrogenase (NADP(+)-dependent, decarboxylating) (EC 1.1.1.44). Genes: CAOG_007231 (A0A0D2WWJ7)
  6-phospho-D-gluconate + NADP(+) = D-ribulose 5-phosphate + CO2 + NADPH [RHEA:10116]
